Chloroalkane and chloroalkene degradation - Aquabacterium sp. J223
KEGG pathway aqj00625
Organism: Aquabacterium sp. J223 (Prokaryotes > Bacteria > Betaproteobacteria > Aquabacterium)
The steps and any description are KEGG's general ones. This genome's genes are matched to them by orthology.
Only part of this genome's gene assignments is listed here.
Class: Metabolism > Xenobiotics biodegradation and metabolism

## Reactions
- Formaldehyde => Formate. Formaldehyde + NAD+ + H2O <=> Formate + NADH + H+ (R00604, EC 1.2.1.46). Catalysed by glutathione-independent formaldehyde dehydrogenase: fdhA (LRS07_20040).
